Organism: Gallus gallus

Inferred computationally, by protein orthology, from the curated human pathway; names of forms and residue numbers follow that pathway's proteins.

Steps, following the curated links (steps without a link are placed after those that make their inputs):

Step 1: NF-kappa-B inhibitor binds NF-kappa-B complex
Reaction: NFKB1(1-433), NFKB2(1-454):RELA + IkB → NFkB inhibitor:NFkB complex
Location: cytosol
Where:
  NFKB1(1-433), NFKB2(1-454):RELA = complex of RELA, NFkB
  NFkB = any of NFKB1(1-433), NFKB2(1-454)
  IkB = any of NFKBIA, NFKBIB
  NFkB inhibitor:NFkB complex = complex of NFKB1(1-433), NFKB2(1-454):RELA, IkB
Evidence (PubMed): 21094161, 22435546, 22435548, 9865693, 21203422, 15145317, 10837071, 17072323
Followed by: step 2
Leads on, in another pathway, to: Active IKK Complex phosphorylates NF-kappa-B inhibitor

Step 2: Active IKBKB phosphorylates NF-kappa-B inhibitor
Reaction: 4 ATP + NFkB inhibitor:NFkB complex → 4 ADP + NFKB1(1-433), NFKB2(1-454):RELA + Phospho-NF-kappaB Inhibitor
Location: cytosol
Catalyst: CHUK:p-S177,S181-IKBKB:IKBKG, protein serine/threonine kinase activity (active unit: p-S177,S181-IKBKB) (EC 2.7.11.-)
Negative regulators: NKIRAS
Where:
  Phospho-NF-kappaB Inhibitor = any of phospho-NFKBIA {O-phospho-L-serine at 32, O-phospho-L-serine at 36}, phospho-NFKBIB {O-phospho-L-serine at 19, O-phospho-L-serine at 23}
  CHUK:p-S177,S181-IKBKB:IKBKG = complex of p-S177,S181-IKBKB, CWF19L1, IKBKG
  p-S177,S181-IKBKB: with O-phospho-L-serine at 177, O-phospho-L-serine at 181
  NKIRAS = any of NKIRAS1, NKIRAS2
Evidence (PubMed): 27701768, 17047224, 12221085, 19666475, 10723127
Followed by: step 3

Step 3: NF-kappa-B complex is transported from cytosol to nucleus
Reaction: NFKB1(1-433), NFKB2(1-454):RELA [cytosol] → NFKB1(1-433), NFKB2(1-454):RELA [nucleoplasm]
Evidence (PubMed): 16056267, 15145317, 10723127
Follows, from another pathway: Active IKK Complex phosphorylates NF-kappa-B inhibitor

Step 4: CHUK, IKBKB and IKBKG form IKK complex
Reaction: CWF19L1 + IKBKG + IKBKB → CHUK:IKBKB:IKBKG
Location: cytosol
Where:
  CHUK:IKBKB:IKBKG = complex of CWF19L1, IKBKG, IKBKB
Evidence (PubMed): 9751060, 18462684, 20066092, 17000764, 7479848

Members (sub-pathways included) (21): CASP8, CWF19L1, IKBKB, IKBKG, LRRC14, N4BP1, NFKB1, NFKB2, NFKBIA, NFKBIB, NKIRAS1, NKIRAS2, NLRC5, NLRX1, RELA, RPS27A, TRAF2, TRAF6, UBA52, USP14, USP41

Name of the pathway: TAK1-dependent IKK and NF-kappa-B activation
Reactome R-GGA-445989

Part of: MyD88 cascade initiated on plasma membrane; Toll Like Receptor 3 (TLR3) Cascade; TRAF6 mediated induction of NFkB and MAP kinases upon TLR7/8 or 9 activation; MyD88:MAL(TIRAP) cascade initiated on plasma membrane; TRIF (TICAM1)-mediated TLR4 signaling; Interleukin-1 signaling
Sub-pathways:
- Regulation of NF-kappa B signaling

Evidence (PubMed): 11460167, 15837794, 15145317